Organism: Christiangramia aestuarii. Proteins placed by automatic annotation (unreviewed entries).

Sub-pathway: CoA from (R)-pantothenate
Step 1 of 5: pantothenate kinase (EC 2.7.1.33). Genes: coaX (FLP08_10665, A0A7K1LQJ5)
  (R)-pantothenate + ATP = (R)-4'-phosphopantothenate + ADP + H(+) [RHEA:16373]
Step 3 of 5: phosphopantothenoylcysteine decarboxylase (EC 4.1.1.36); phosphopantothenate--cysteine ligase (CTP) (EC 6.3.2.5). Genes: coaBC (FLP08_13700, A0A7K1LS66)
  N-[(R)-4-phosphopantothenoyl]-L-cysteine + H(+) = (R)-4'-phosphopantetheine + CO2 [RHEA:16793]
  (R)-4'-phosphopantothenate + L-cysteine + CTP = N-[(R)-4-phosphopantothenoyl]-L-cysteine + CMP + diphosphate + H(+) [RHEA:19397]
Step 4 of 5: pantetheine-phosphate adenylyltransferase (EC 2.7.7.3). Genes: coaD (FLP08_02960, A0A7M3SY41)
  (R)-4'-phosphopantetheine + ATP + H(+) = 3'-dephospho-CoA + diphosphate [RHEA:19801]
Step 5 of 5: dephospho-CoA kinase (EC 2.7.1.24). Genes: coaE (FLP08_13670, A0A7K1LS74)
  3'-dephospho-CoA + ATP = ADP + CoA + H(+) [RHEA:18245]

Pathway: coenzyme A biosynthesis (cofactor biosynthesis) in Christiangramia aestuarii.
